Nutrient uptake > nitrogen assimilation > nitrate uptake system > nitrate-CPK-NLP signalling network > nitrate response regulator kinase (CPK10/30)
Magnolia biondii, MapMan bin assignment (PLAZA 5.0)

Identifier: 25.1.2.4.1
Parent bin: Nutrient uptake > nitrogen assimilation > nitrate uptake system > nitrate-CPK-NLP signalling network

Genes assigned to this bin (1):
- MBI04_g20674_MAGBIO
